Organism: Klebsiella aerogenes KCTC 2190, genome GCF_000215745.1 (Gammaproteobacteria); 12 of 12 orthologous groups of one pathway present.

- ModA, ABC-type molybdate transport system, periplasmic component (COG0725): EAE_RS13395 (WP_015704635.1, 266 aa), EAE_RS14595 (WP_015704779.1, 258 aa), EAE_RS17500 (WP_015705136.1, 246 aa)
- ModB, ABC-type molybdate transport system, permease component (COG4149): EAE_RS14600 (WP_015367643.1, 229 aa)
- ModC, ABC-type molybdate transport system, ATPase component (COG4148): EAE_RS14605 (WP_015704780.1, 352 aa)
- MoaA, GTP 3',8-cyclase MoaA (COG2896; EC 4.1.99.22): EAE_RS14770 (WP_015704804.1, 329 aa)
  GTP + AH2 + S-adenosyl-L-methionine = (8S)-3',8-cyclo-7,8-dihydroguanosine 5'-triphosphate + 5'-deoxyadenosine + L-methionine + A + H(+)
- MoaC, Molybdenum cofactor biosynthesis enzyme MoaC (COG0315; EC 4.6.1.17): EAE_RS14780 (WP_015367605.1, 162 aa)
  (8S)-3',8-cyclo-7,8-dihydroguanosine 5'-triphosphate = cyclic pyranopterin phosphate + diphosphate
- MoaE, Molybdopterin synthase catalytic subunit MoaE (COG0314; EC 2.8.1.12): EAE_RS14790 (WP_015704805.1, 150 aa)
  2 [molybdopterin-synthase sulfur-carrier protein]-C-terminal-Gly-aminoethanethioate + cyclic pyranopterin phosphate + H2O = molybdopterin + 2 [molybdopterin-synthase sulfur-carrier protein]-C-terminal Gly-Gly + 2 H(+)
- MoaD, Molybdopterin synthase sulfur carrier subunit MoaD (COG1977; EC 2.8.1.12): EAE_RS14785 (WP_015367604.1, 82 aa)
  2 [molybdopterin-synthase sulfur-carrier protein]-C-terminal-Gly-aminoethanethioate + cyclic pyranopterin phosphate + H2O = molybdopterin + 2 [molybdopterin-synthase sulfur-carrier protein]-C-terminal Gly-Gly + 2 H(+)
- MobA, Molybdopterin-guanine dinucleotide biosynthesis protein A (COG0746; EC 2.7.7.77): EAE_RS07390 (WP_015703924.1, 193 aa)
  Mo-molybdopterin + GTP + H(+) = Mo-molybdopterin guanine dinucleotide + diphosphate
- MobB, Molybdopterin-guanine dinucleotide biosynthesis adapter protein (COG1763): EAE_RS07385 (WP_015368985.1, 168 aa)
- ThiF, Molybdopterin biosynthesis adenylyltransferase (COG0476; EC 2.7.7.80): EAE_RS08355 (WP_015704011.1, 251 aa), EAE_RS15005 (WP_015704835.1, 251 aa)
  [molybdopterin-synthase sulfur-carrier protein]-C-terminal Gly-Gly + ATP + H(+) = [molybdopterin-synthase sulfur-carrier protein]-C-terminal Gly-Gly-AMP + diphosphate
- MoeA, Molybdopterin Mo-transferase (COG0303; EC 2.10.1.1): EAE_RS15010 (WP_015704836.1, 411 aa)
  adenylyl-molybdopterin + molybdate = Mo-molybdopterin + AMP + H(+)
- MoaB, Molybdopterin adenylyltransferase MoaB/MogA (COG0521; EC 2.7.7.75): EAE_RS10945 (WP_015368355.1, 195 aa), EAE_RS14775 (WP_015367606.1, 170 aa)
  molybdopterin + ATP + H(+) = adenylyl-molybdopterin + diphosphate

Pathway or system: Molybdopterin biosynthesis.
